Pyridoxal 5'-phosphate salvage in Marilutibacter aestuarii

Class: Cofactor metabolism. Proteins placed by automatic annotation (unreviewed entries).

Sub-pathway: pyridoxal 5'-phosphate from pyridoxine 5'-phosphate
Step 1 of 1: pyridoxal 5'-phosphate synthase (EC 1.4.3.5). Genes: pdxH (FKV25_04675, A0A508AJ55)
  pyridoxine 5'-phosphate + O2 = pyridoxal 5'-phosphate + H2O2 [RHEA:15149]
  pyridoxamine 5'-phosphate + O2 + H2O = pyridoxal 5'-phosphate + H2O2 + NH4(+) [RHEA:15817]
